Organism: Paraliobacillus ryukyuensis. Proteins placed by automatic annotation (unreviewed entries).

Sub-pathway: chorismate from D-erythrose 4-phosphate and phosphoenolpyruvate
Step 2 of 7: 3-dehydroquinate synthase (EC 4.2.3.4). Genes: aroB (DES48_101273, A0A366EHQ3)
  7-phospho-2-dehydro-3-deoxy-D-arabino-heptonate = 3-dehydroquinate + phosphate [RHEA:21968]
Step 3 of 7: 3-dehydroquinate dehydratase (EC 4.2.1.10). Genes: aroD (DES48_10661, A0A366E6P8)
  3-dehydroquinate = 3-dehydroshikimate + H2O [RHEA:21096]
Step 4 of 7: shikimate dehydrogenase (NADP(+)) (EC 1.1.1.25). Genes: aroE (DES48_10155, A0A366EH52)
  shikimate + NADP(+) = 3-dehydroshikimate + NADPH + H(+) [RHEA:17737]
Step 5 of 7: shikimate kinase (EC 2.7.1.71). Genes: aroK (DES48_101149, A0A366EG85)
  shikimate + ATP = 3-phosphoshikimate + ADP + H(+) [RHEA:13121]
Step 6 of 7: 3-phosphoshikimate 1-carboxyvinyltransferase (EC 2.5.1.19). Genes: aroA (DES48_101277, A0A366EII7)
  3-phosphoshikimate + phosphoenolpyruvate = 5-O-(1-carboxyvinyl)-3-phosphoshikimate + phosphate [RHEA:21256]
Step 7 of 7: chorismate synthase (EC 4.2.3.5). Genes: aroC (DES48_101272, A0A366EJD7)
  5-O-(1-carboxyvinyl)-3-phosphoshikimate = chorismate + phosphate [RHEA:21020]

Pathway: chorismate biosynthesis (metabolic intermediate biosynthesis) in Paraliobacillus ryukyuensis.
